Organism: Tetradesmus obliquus. Proteins placed by automatic annotation (unreviewed entries).

Other members. Genes: BQ4739_LOCUS6211 (A0A383VLE4)

Pathway: FAD biosynthesis (cofactor biosynthesis) in Tetradesmus obliquus.
